Organism: Micromonospora rhizosphaerae. Proteins placed by automatic annotation (unreviewed entries).

Sub-pathway: 2-oxobutanoate from pyruvate
Step 1 of 3: (R)-citramalate synthase (EC 2.3.3.21). Genes: GA0070624_2216 (A0A1C6RV41)
  pyruvate + acetyl-CoA + H2O = (3R)-citramalate + CoA + H(+) [RHEA:19045]

Sub-pathway: L-isoleucine from 2-oxobutanoate
Step 1 of 4: acetolactate synthase (EC 2.2.1.6). Genes: GA0070624_2205 (A0A1C6RV90), GA0070624_2203 (A0A1C6RVI8)
  2 pyruvate + H(+) = (2S)-2-acetolactate + CO2 [RHEA:25249]
Step 2 of 4: ketol-acid reductoisomerase (NADP(+)) (EC 1.1.1.86); ketol-acid reductoisomerase [NAD(P)(+)] (EC 1.1.1.383). Genes: ilvC (GA0070624_2206, A0A1C6RV10)
  (2R)-2,3-dihydroxy-3-methylbutanoate + NADP(+) = (2S)-2-acetolactate + NADPH + H(+) [RHEA:22068]
  (2R,3R)-2,3-dihydroxy-3-methylpentanoate + NADP(+) = (S)-2-ethyl-2-hydroxy-3-oxobutanoate + NADPH + H(+) [RHEA:13493]
Step 3 of 4: dihydroxy-acid dehydratase (EC 4.2.1.9). Genes: ilvD (GA0070624_2201, A0A1C6RV46)
  (2R)-2,3-dihydroxy-3-methylbutanoate = 3-methyl-2-oxobutanoate + H2O [RHEA:24809]
  (2R,3R)-2,3-dihydroxy-3-methylpentanoate = (S)-3-methyl-2-oxopentanoate + H2O [RHEA:27694]
Step 4 of 4: branched-chain-amino-acid transaminase (EC 2.6.1.42). Genes: GA0070624_2211 (A0A1C6RVF5)
  L-valine + 2-oxoglutarate = 3-methyl-2-oxobutanoate + L-glutamate [RHEA:24813]
  L-isoleucine + 2-oxoglutarate = (S)-3-methyl-2-oxopentanoate + L-glutamate [RHEA:24801]
  L-leucine + 2-oxoglutarate = 4-methyl-2-oxopentanoate + L-glutamate [RHEA:18321]

Pathway: L-isoleucine biosynthesis (amino-acid biosynthesis) in Micromonospora rhizosphaerae.
